Organism: Cutibacterium avidum ATCC 25577. Proteins placed by automatic annotation (unreviewed entries).

Sub-pathway: (S)-tetrahydrodipicolinate from L-aspartate
Step 1 of 4: aspartate kinase (EC 2.7.2.4). Genes: lysC (HMPREF9153_0819, G4CWB2)
  L-aspartate + ATP = 4-phospho-L-aspartate + ADP [RHEA:23776]
Step 2 of 4: aspartate-semialdehyde dehydrogenase (EC 1.2.1.11). Genes: asd (HMPREF9153_1376, G4CXW9)
  L-aspartate 4-semialdehyde + phosphate + NADP(+) = 4-phospho-L-aspartate + NADPH + H(+) [RHEA:24284]
Step 3 of 4: 4-hydroxy-tetrahydrodipicolinate synthase (EC 4.3.3.7). Genes: dapA2 (HMPREF9153_2270, G4CYR9)
  L-aspartate 4-semialdehyde + pyruvate = (2S,4S)-4-hydroxy-2,3,4,5-tetrahydrodipicolinate + H2O + H(+) [RHEA:34171]
Step 4 of 4: 4-hydroxy-tetrahydrodipicolinate reductase (EC 1.17.1.8). Genes: dapB (HMPREF9153_0105, G4CU99)
  (S)-2,3,4,5-tetrahydrodipicolinate + NAD(+) + H2O = (2S,4S)-4-hydroxy-2,3,4,5-tetrahydrodipicolinate + NADH + H(+) [RHEA:35323]
  (S)-2,3,4,5-tetrahydrodipicolinate + NADP(+) + H2O = (2S,4S)-4-hydroxy-2,3,4,5-tetrahydrodipicolinate + NADPH + H(+) [RHEA:35331]

Sub-pathway: LL-2,6-diaminopimelate from (S)-tetrahydrodipicolinate (succinylase route)
Step 1 of 3: 2,3,4,5-tetrahydropyridine-2,6-dicarboxylate N-succinyltransferase (EC 2.3.1.117). Genes: dapD (HMPREF9153_2279, G4CYS8)
  (S)-2,3,4,5-tetrahydrodipicolinate + succinyl-CoA + H2O = (S)-2-succinylamino-6-oxoheptanedioate + CoA [RHEA:17325]

Sub-pathway: DL-2,6-diaminopimelate from LL-2,6-diaminopimelate
Step 1 of 1: diaminopimelate epimerase (EC 5.1.1.7). Genes: dapF (HMPREF9153_1943, G4CZS1)
  (2S,6S)-2,6-diaminopimelate = meso-2,6-diaminopimelate [RHEA:15393]

Sub-pathway: L-lysine from DL-2,6-diaminopimelate
Step 1 of 1: diaminopimelate decarboxylase (EC 4.1.1.20). Genes: lysA (HMPREF9153_1691, G4CZ19)
  meso-2,6-diaminopimelate + H(+) = L-lysine + CO2 [RHEA:15101]

Pathway: L-lysine biosynthesis via DAP pathway (amino-acid biosynthesis) in Cutibacterium avidum ATCC 25577.
